Organism: Penicillium griseofulvum. Proteins placed by automatic annotation (unreviewed entries).

Member: sphingolipid 4-desaturase (EC 1.14.19.17). Genes: PGRI_088030 (A0A135LUB4)
  an N-acylsphinganine + 2 Fe(II)-[cytochrome b5] + O2 + 2 H(+) = an N-acylsphing-4-enine + 2 Fe(III)-[cytochrome b5] + 2 H2O [RHEA:46544]
Other members. Genes: PGRI_048340 (A0A135LAH8), PGRI_013520 (A0A135LES5), PGRI_060640 (A0A135LMA4)

Pathway: sphingolipid metabolism (lipid metabolism) in Penicillium griseofulvum.
